Organism: Actinomadura verrucosospora. Proteins placed by automatic annotation (unreviewed entries).

Sub-pathway: (S)-ureidoglycolate from allantoate (aminidohydrolase route)
Step 1 of 1: allantoicase (EC 3.5.3.4). Genes: alc (ACTIVE_7462, A0A7D3VYB4)
  allantoate + H2O = (S)-ureidoglycolate + urea [RHEA:11016]

Pathway: (S)-allantoin degradation (nitrogen metabolism) in Actinomadura verrucosospora.
